Membrane Metabolism in Pseudovibrio axinellae DSM 24994
Subsystem of EMBL GEMs Pseudovibrio axinellae DSM 24994, a genome-scale metabolic model of Pseudovibrio axinellae DSM 24994. It holds 10 reactions and 5 genes.
The model file names no subsystems; reactions are grouped by the subsystem or pathway that their identifiers have in BiGG, VMH, KEGG or MetaCyc, so a group may be only a fragment of its pathway.

reaction | equation | compartment | EC | gene rule | PMID
FASm220 | 3 H+ + (S)-Methylmalonyl-CoA + 2 NADPH + Arachidic acid => CO2 + CoA + H2O + 2 NADP+ + Methyl behenic acid | cytosol | - | WP_068010148.1 | -
FASm240 | 3 H+ + (S)-Methylmalonyl-CoA + 2 NADPH + Methyl behenic acid => CO2 + CoA + H2O + 2 NADP+ + Dimethyl lignoceric acid | cytosol | - | WP_068010148.1 | -
FASm260 | 3 H+ + (S)-Methylmalonyl-CoA + 2 NADPH + Dimethyl lignoceric acid => CO2 + CoA + H2O + 2 NADP+ + Tri-methyl hexacosanoate | cytosol | - | WP_068010148.1 | -
FASm280 | 3 H+ + (S)-Methylmalonyl-CoA + 2 NADPH + Tri-methyl hexacosanoate => CO2 + CoA + H2O + 2 NADP+ + Tetra-methyl octacosanoate | cytosol | - | WP_068010148.1 | -
PDIMAS | 2 H+ + 2 Tetra-methyl octacosanoate + Phthiocerol A => 2 H2O + Phthiocerol dimycocerosate A (Mtb) | cytosol | - | - | -
GGLUCT2 | 5 L Glutamyl L alanine => L-Alanine + 5-Oxoproline | cytosol | - | - | -
PREPTHS | 14 H+ + 2 Malonyl-CoA + 2 (S)-Methylmalonyl-CoA + 10 NADPH + Eicosanoyl-ACP (n-C20:0) => 2 CO2 + 4 CoA + 5 H2O + 10 NADP+ + Phthiocerol precursor bound ACP | cytosol | - | WP_068008157.1 and WP_068010148.1 and WP_068010150.1 and WP_083398025.1 | -
PREPHACPH | H2O + Phthiocerol precursor bound ACP => Acyl carrier protein + H+ + Phthiocerol precursor | cytosol | - | WP_074882290.1 | -
PHTHDLS | H+ + Phthiocerol precursor => CO2 + Phthiodolone | cytosol | - | - | -
PHTHS | S-Adenosyl-L-methionine + NADPH + Phthiodolone => S-Adenosyl-L-homocysteine + NADP+ + Phthiocerol A | cytosol | - | - | -

Genes: WP_068010148.1, WP_074882290.1, WP_068008157.1, WP_068010150.1, WP_083398025.1